Methane metabolism in unclassified Roseburia (metagenomic species pangenome msp_1055)
Subsystem of Gut microbiome atlas model msp_1055, a genome-scale metabolic model of unclassified Roseburia (metagenomic species pangenome msp_1055). It holds 4 reactions.
The model file names no subsystems; reactions are grouped by the subsystem or pathway that their identifiers have in BiGG, VMH, KEGG or MetaCyc, so a group may be only a fragment of its pathway.

reaction | equation | compartment | EC | gene rule | PMID
rxn00545: ATP:D-fructose-6-phosphate 1-phosphotransferase | ATP + D-fructose-6-phosphate → ADP + D-fructose-1,6-bisphosphate | cytosol | 2.7.1.11 | - | -
rxn00786: D-Fructose-1,6-bisphosphate D-glyceraldehyde-3-phosphate-lyase | D-fructose-1,6-bisphosphate ⇌ Glycerone-phosphate + Glyceraldehyde3-phosphate | cytosol | 4.1.2.13 | - | -
rxn11858 | H2O + Acetyl-CoA + 2-Oxoadipate → CoA + H+ + (R)-(homo)2citrate | cytosol | 4.1.3.- | - | -
rxn11859 | H2O + Acetyl-CoA + 2-Oxopimelate → CoA + H+ + (R)-(homo)3citrate | cytosol | 4.1.3.- | - | -